Organism: Mycolicibacterium parafortuitum. Proteins placed by automatic annotation (unreviewed entries).

Member: tRNA-guanosine(34) preQ1 transglycosylase (EC 2.4.2.29). Genes: tgt (MPP7335_00515, A0A375YCE5)
  7-aminomethyl-7-carbaguanine + guanosine(34) in tRNA = 7-aminomethyl-7-carbaguanosine(34) in tRNA + guanine [RHEA:24104]

Pathway: tRNA-queuosine biosynthesis (trna modification) in Mycolicibacterium parafortuitum.
